L-valine biosynthesis in Kangiella geojedonensis

Class: Amino-acid biosynthesis. Proteins placed by automatic annotation (unreviewed entries).

Sub-pathway: L-valine from pyruvate
Step 1 of 4: acetolactate synthase (EC 2.2.1.6). Genes: TQ33_0234 (A0A0F6RB37)
  2 pyruvate + H(+) = (2S)-2-acetolactate + CO2 [RHEA:25249]
Step 2 of 4: ketol-acid reductoisomerase (NADP(+)) (EC 1.1.1.86); ketol-acid reductoisomerase [NAD(P)(+)] (EC 1.1.1.383). Genes: ilvC (TQ33_0235, A0A0F6TP54)
  (2R)-2,3-dihydroxy-3-methylbutanoate + NADP(+) = (2S)-2-acetolactate + NADPH + H(+) [RHEA:22068]
  (2R,3R)-2,3-dihydroxy-3-methylpentanoate + NADP(+) = (S)-2-ethyl-2-hydroxy-3-oxobutanoate + NADPH + H(+) [RHEA:13493]
Step 3 of 4: dihydroxy-acid dehydratase (EC 4.2.1.9). Genes: ilvD (TQ33_0230, A0A0F6TPG3)
  (2R,3R)-2,3-dihydroxy-3-methylpentanoate = (S)-3-methyl-2-oxopentanoate + H2O [RHEA:27694]
  (2R)-2,3-dihydroxy-3-methylbutanoate = 3-methyl-2-oxobutanoate + H2O [RHEA:24809]
Step 4 of 4: branched-chain-amino-acid transaminase (EC 2.6.1.42). Genes: ilvE (TQ33_0231, A0A0F6TNW9)
  L-valine + 2-oxoglutarate = 3-methyl-2-oxobutanoate + L-glutamate [RHEA:24813]
  L-isoleucine + 2-oxoglutarate = (S)-3-methyl-2-oxopentanoate + L-glutamate [RHEA:24801]
  L-leucine + 2-oxoglutarate = 4-methyl-2-oxopentanoate + L-glutamate [RHEA:18321]
